AGORA2 Shigella dysenteriae Sd197: Citric acid cycle
Organism: Shigella dysenteriae Sd197
22 reactions and 32 genes.

1. aconitase (half-reaction A, Citrate hydro-lyase) (ACONTa), EC 4.2.1.3
   Citrate <=> cis-Aconitate + Water  (cytosol)
   Genes: g.231.peg.1314 or (g.231.peg.82 and g.231.peg.1314)

2. aconitase (half-reaction B, Isocitrate hydro-lyase) (ACONTb), EC 4.2.1.3
   cis-Aconitate + Water <=> Isocitrate  (cytosol)
   Genes: g.231.peg.1314 or (g.231.peg.82 and g.231.peg.1314)

3. Isocitrate Dehydrogenase (NADP) (ICDHy), EC 1.1.1.42
   Isocitrate + Nicotinamide adenine dinucleotide phosphate => 2-Oxoglutarate + Carbon dioxide + Nicotinamide adenine dinucleotide phosphate - reduced  (cytosol)
   Genes: 300267.13.2429_7.peg

4. 2-oxoglutarate dehydrogenase (r0163c), EC 1.2.4.2
   2-Oxoglutarate + proton + Thiamine diphosphate => 3-Carboxy-1-hydroxypropyl-ThPP + Carbon dioxide  (cytosol)
   Genes: 300267.13.164_13.peg or 300267.13.775_11.peg or 300267.13.776_12.peg

5. 3-Carboxy-1-hydroxypropyl-ThPP:lipoamide (3CARLPDH), EC 1.2.4.2
   3-Carboxy-1-hydroxypropyl-ThPP + lipoamide <=> S-Succinyldihydrolipoamide + Thiamine diphosphate  (cytosol)
   Genes: 300267.13.164_13.peg or 300267.13.775_11.peg or 300267.13.776_12.peg

6. Isocitrate lyase (ICL), EC 4.1.3.1
   Isocitrate => glyoxylate + Succinate  (cytosol)
   Genes: 300267.13.5109_41.peg

7. succinate dehydrogenase (SUCD1i)
   Flavin adenine dinucleotide oxidized + Succinate => Flavin adenine dinucleotide reduced + Fumarate  (cytosol)
   Genes: g.231.peg.5103 or g.231.peg.5679 or ((g.231.peg.4201 or g.231.peg.5325) and unknown gene and (g.231.peg.4115 or g.231.peg.5698)) or g.231.peg.4818 or g.231.peg.4936

8. fumarate reductase (FRD2), EC 1.3.99.1
   Fumarate + Menaquinol 8 => Menaquinone 8 + Succinate  (cytosol)
   Genes: 300267.13.5191_26.peg or 300267.13.5192_24.peg

9. succinate dehydrogenase (irreversible) (menaquinone8) (SUCDimq)
   Menaquinone 8 + Succinate => Fumarate + Menaquinol 8  (cytosol)
   Genes: 300267.13.770_29.peg or 300267.13.771_33.peg

10. fumarate reductase (FRD3), EC 1.3.99.1
   2-Demethylmenaquinol 8 + Fumarate => 2-Demethylmenaquinone 8 + Succinate  (cytosol)
   Genes: 300267.13.5191_26.peg or 300267.13.5192_24.peg

11. succinate dehydrogenase (irreversible) (SUCDi), EC 1.3.5.2
   Ubiquinone-8 + Succinate => Fumarate + Ubiquinol-8  (cytosol)
   Genes: 300267.13.770_29.peg or 300267.13.771_33.peg

12. fumarate reductase (FRD7), EC 1.3.99.1
   Fumarate + Ubiquinol-8 => Ubiquinone-8 + Succinate  (cytosol)

13. succinyl-CoA synthetase (ADP-forming) (SUCOAS), EC 6.2.1.5
   ATP + Coenzyme A + Succinate <=> ADP + hydrogenphosphate + Succinyl-CoA  (cytosol)
   Genes: 300267.13.777_21.peg or 300267.13.778_20.peg

14. succinyl-CoA:enzyme N6-(dihydrolipoyl)lysine S-succinyltransferase, irreversible (r0556ci)
   dihydrolipoamide + Succinyl-CoA => S-Succinyldihydrolipoamide + Coenzyme A  (cytosol)
   Genes: 300267.13.164_13.peg or 300267.13.775_11.peg or 300267.13.776_12.peg

15. Fumarase (FUM), EC 4.2.1.2
   Fumarate + Water <=> L-malate  (cytosol)
   Genes: 300267.13.2200_36.peg or 300267.13.2201_34.peg or 300267.13.4985_34.peg or 300267.13.5242_36.peg

16. (S)-Malate:FAD oxidoreductase, irreversible (MALFADOi)
   Flavin adenine dinucleotide oxidized + L-malate => Flavin adenine dinucleotide reduced + Oxaloacetate  (cytosol)
   Genes: g.231.peg.338

17. Malate Dehydrogenase (MDH), EC 1.1.1.299, 1.1.1.37
   L-malate + Nicotinamide adenine dinucleotide <=> proton + Nicotinamide adenine dinucleotide - reduced + Oxaloacetate  (cytosol)
   Genes: 300267.13.4070_38.peg

18. ITP oxaloacetate carboxy lyase adding ITP phosphoenolpyruvate forming, irreversible (OAACLi)
   ITP(3-) + Oxaloacetate => Carbon dioxide + IDP(3-) + Phosphoenolpyruvate  (cytosol)
   Genes: g.231.peg.4926

19. Oxaloacetate synthase, reversible (OAASr), EC 2.3.3.1, 2.3.3.3, 4.1.3.7
   Citrate + Coenzyme A + proton <=> Acetyl-CoA + Water + Oxaloacetate  (cytosol)
   Genes: 300267.13.769.peg

20. phosphoenolpyruvate carboxykinase (PPCK), EC 4.1.1.49
   ATP + Oxaloacetate => ADP + Carbon dioxide + Phosphoenolpyruvate  (cytosol)
   Genes: 300267.13.4358_20.peg

21. malic enzyme (NAD) (ME1), EC 1.1.1.38
   L-malate + Nicotinamide adenine dinucleotide => Carbon dioxide + Nicotinamide adenine dinucleotide - reduced + Pyruvate  (cytosol)
   Genes: g.231.peg.1374 or g.231.peg.1603

22. succinate dehyrdogenase (SUCD4), EC 1.3.99.1
   Flavin adenine dinucleotide reduced + Ubiquinone-8 <=> Flavin adenine dinucleotide oxidized + Ubiquinol-8  (cytosol)
   Genes: ((g.231.peg.5698 or g.231.peg.4115) and (g.231.peg.5325 or g.231.peg.4201)) or g.231.peg.5103 or g.231.peg.5679